Clusters of the STRING functional association network
Organism: Zea mays
Each line gives the genes, then the name.

A0A1D6FRW6, A0A1D6J8N7, A0A1D6P938, LOC103654979, K7V502_MAIZE -> Protein Lines, and Retrograde transport, vesicle recycling within Golgi
A0A1D6LYF7, A0A1D6MKS7, LOC103639738, C0HHG7_MAIZE, K7V3X4_MAIZE -> Protein of unknown function DUF688, and Protein POLAR-like
A0A1D6HIT9, A0A1D6HWS4, A0A1D6LP98, A0A1D6Q981, B4FW43_MAIZE, Pco071866(225) -> Dcp1-like decapping family, and Enhancer of mRNA-decapping protein 4, WD40 repeat region
A0A1D6DUM3, IDP1971, A0A1D6E1F2, LOC100194205, A0A1D6EHK4, A0A1D6EMG6, A0A1D6FJ05, A0A1D6GLN1, A0A1D6HR85, A0A1D6I5F3, Pco091663a, A0A1D6IEI4, A0A1D6JJC9, A0A1D6K268, A0A1D6KE70, Pco092863, A0A1D6L3K1, A0A1D6L3N4, LOC100282698, Cl11332_1, A0A1D6M0R2, LOC103630455, LOC103649609, A0A1D6N2V7, A0A1D6NS84, A0A1D6P4C1, A0A1D6PBF8, A0A1D6PR59, B4F8F2_MAIZE, B4FAT2_MAIZE, B4FPA4_MAIZE, B6SP60_MAIZE, B6TK60_MAIZE, Cl34393_1(673), Pco137095b, K7V473_MAIZE, K7VUR7_MAIZE, ZM33_MAIZE -> Mostly uncharacterized, incl. Magnesium transporter MRS2-like, and Nudix hydrolase 6-like
IDP1971, A0A1D6E1F2, A0A1D6FJ05, A0A1D6GLN1, A0A1D6HR85, Pco091663a, A0A1D6IEI4, A0A1D6K268, Pco092863, A0A1D6L3N4, LOC100282698, A0A1D6M0R2, LOC103630455, LOC103649609, A0A1D6NS84, A0A1D6PR59, B6SP60_MAIZE, B6TK60_MAIZE, Cl34393_1(673), K7VUR7_MAIZE -> Mixed, incl. Magnesium transporter MRS2-like, and Uridine-diphosphatase activity
A0A1D6E1F2, A0A1D6FJ05, A0A1D6GLN1, A0A1D6HR85, Pco091663a, A0A1D6IEI4, A0A1D6K268, LOC100282698, A0A1D6M0R2, LOC103630455, LOC103649609, A0A1D6PR59, B6SP60_MAIZE, B6TK60_MAIZE, K7VUR7_MAIZE -> Mixed, incl. Uridine-diphosphatase activity, and Probable inactive purple acid phosphatase 14/16/28/29
A0A1D6FJ05, A0A1D6HR85, Pco091663a, A0A1D6K268, LOC100282698, LOC103649609, A0A1D6PR59, B6SP60_MAIZE, B6TK60_MAIZE, K7VUR7_MAIZE -> Mixed, incl. Probable inactive purple acid phosphatase 14/16/28/29, and Domain of unknown function DUF629
A0A1D6HR85, Pco091663a, A0A1D6K268, A0A1D6PR59, K7VUR7_MAIZE -> Mixed, incl. Domain of unknown function DUF629, and Probable inactive purple acid phosphatase 14/16/28/29
A0A1D6DUM3, LOC100194205, A0A1D6EHK4, A0A1D6EMG6, A0A1D6I5F3, A0A1D6KE70, A0A1D6L3K1, Cl11332_1, A0A1D6N2V7, A0A1D6P4C1, B4FAT2_MAIZE, B4FPA4_MAIZE, Pco137095b, K7V473_MAIZE, ZM33_MAIZE -> Mixed, incl. Nudix hydrolase 6-like, and Thioredoxin-like
A0A1D6DUM3, LOC100194205, A0A1D6EMG6, A0A1D6I5F3, A0A1D6KE70, A0A1D6L3K1 -> Mixed, incl. Nudix hydrolase 6-like, and GATA zinc finger
A0A1D6EHK4, Cl11332_1, A0A1D6N2V7, A0A1D6P4C1, K7V473_MAIZE, ZM33_MAIZE -> Mixed, incl. NUDIX hydrolase, and Ribosomal protein L3, domain 3, archaeal type superfamily
LOC103646135, A0A1D6E6G8, A0A1D6ELK9, A0A1D6EPY4, A0A1D6ET93, A0A1D6FYM6, LOC103627236, A0A1D6HD96, LOC100382510, AY110473, LOC103633403, Rld2, LOC103631579, LOC100272791, A0A1D6KCI4, LOC103643222, A0A1D6L4A9, A0A1D6MGW0, A0A1D6N781, A0A1D6NW03, B4FHG7_MAIZE, Sbp23, B6TPW5_MAIZE, B8A2A8_MAIZE, C0HH66_MAIZE, C0P695_MAIZE, C0PGF1_MAIZE, C0PKA2_MAIZE, K7TT36_MAIZE, K7TUS1_MAIZE, K7TWX8_MAIZE, K7U204_MAIZE, K7UBQ2_MAIZE, K7UM07_MAIZE, K7V3E7_MAIZE, K7V773_MAIZE -> Mixed, incl. Protein LITTLE ZIPPER, and Domain of unknown function DUF4378
LOC103646135, A0A1D6EPY4, A0A1D6ET93, A0A1D6FYM6, LOC103627236, A0A1D6HD96, LOC100382510, Rld2, LOC103643222, A0A1D6L4A9, A0A1D6MGW0, A0A1D6N781, A0A1D6NW03, B4FHG7_MAIZE, Sbp23, C0HH66_MAIZE, C0P695_MAIZE, C0PGF1_MAIZE, C0PKA2_MAIZE, K7TT36_MAIZE, K7TUS1_MAIZE, K7TWX8_MAIZE, K7U204_MAIZE, K7UBQ2_MAIZE, K7UM07_MAIZE, K7V3E7_MAIZE, K7V773_MAIZE -> Mixed, incl. Protein LITTLE ZIPPER, and VWA / Hh  protein intein-like
LOC103646135, A0A1D6EPY4, A0A1D6FYM6, A0A1D6HD96, LOC100382510, LOC103643222, A0A1D6L4A9, A0A1D6NW03, C0P695_MAIZE, C0PGF1_MAIZE, K7TUS1_MAIZE, K7U204_MAIZE, K7UM07_MAIZE, K7V3E7_MAIZE, K7V773_MAIZE -> Mixed, incl. VWA / Hh  protein intein-like, and Protein egg apparatus-1
LOC103646135, A0A1D6FYM6, A0A1D6HD96, LOC100382510, LOC103643222, A0A1D6NW03, C0P695_MAIZE, K7TUS1_MAIZE, K7V3E7_MAIZE, K7V773_MAIZE -> VWA / Hh  protein intein-like, and Protein egg apparatus-1
LOC103646135, A0A1D6FYM6, A0A1D6NW03, K7V3E7_MAIZE, K7V773_MAIZE -> Protein egg apparatus-1, and Plant-type cell wall cellulose biosynthetic process
A0A1D6ET93, LOC103627236, Rld2, A0A1D6MGW0, A0A1D6N781, B4FHG7_MAIZE, Sbp23, C0HH66_MAIZE, C0PKA2_MAIZE, K7TT36_MAIZE, K7TWX8_MAIZE, K7UBQ2_MAIZE -> Protein LITTLE ZIPPER, and Cellular response to freezing
A0A1D6ET93, LOC103627236, B4FHG7_MAIZE, C0HH66_MAIZE, K7UBQ2_MAIZE -> Protein LITTLE ZIPPER
A0A1D6E6G8, AY110473, LOC103633403, LOC100272791, A0A1D6KCI4 -> Protein LONGIFOLIA 1/2, and Domain of unknown function DUF3741
A0A1D6GGF9, Pco103565, A0A1D6H398, A0A1D6H6B8, A0A1D6HE30, GRMZM2G134552, A0A1D6I4N4, A0A1D6IHA6, A0A1D6JVW9, A0A1D6K3E4, A0A1D6K8N1, A0A1D6KE40, A0A1D6L5W4, A0A1D6MUM9, A0A1D6NMW0, A0A1D6NMZ3, A0A1D6PSP4, A0A1D6QU19, B4FGF4_MAIZE, B4FGL3_MAIZE, B6SU41_MAIZE, C0P7E6_MAIZE, Pco074409, K7U9Q3_MAIZE, IDP374, Pco065609 -> Mostly uncharacterized, incl. Mitochondrial ATP synthase subunit, and Apoptosis inhibitory protein 5 (API5)
A0A1D6GGF9, Pco103565, A0A1D6H398, A0A1D6H6B8, A0A1D6HE30, A0A1D6I4N4, A0A1D6IHA6, A0A1D6JVW9, A0A1D6K3E4, A0A1D6K8N1, A0A1D6KE40, A0A1D6L5W4, A0A1D6NMW0, A0A1D6NMZ3, A0A1D6PSP4, C0P7E6_MAIZE, Pco074409, IDP374, Pco065609 -> Mixed, incl. Apoptosis inhibitory protein 5 (API5), and 5-amino-6-(5-phosphoribitylamino)uracil phosphatase activity
Pco103565, A0A1D6H398, A0A1D6I4N4, A0A1D6JVW9, A0A1D6K3E4, A0A1D6K8N1, A0A1D6KE40, A0A1D6NMW0, A0A1D6NMZ3, A0A1D6PSP4, C0P7E6_MAIZE, Pco074409, IDP374, Pco065609 -> Mixed, incl. Apoptosis inhibitory protein 5 (API5), and 5-amino-6-(5-phosphoribitylamino)uracil phosphatase activity
A0A1D6JVW9, A0A1D6K3E4, Pco074409, IDP374, Pco065609 -> Filament-like plant protein, and Oxysterol-binding protein
Pco103565, A0A1D6H398, A0A1D6I4N4, A0A1D6NMZ3, A0A1D6PSP4 -> Apoptosis inhibitory protein 5 (API5), and 5-amino-6-(5-phosphoribitylamino)uracil phosphatase activity
GRMZM2G134552, A0A1D6MUM9, A0A1D6QU19, B4FGL3_MAIZE, B6SU41_MAIZE, K7U9Q3_MAIZE -> Mitochondrial ATP synthase subunit, and WRC domain
A0A1D6FVM0, A0A1D6H885, A0A1D6JKM2, A0A1D6LXW1, Pco103509, A0A1D6Q834, A0A1D6QER2, A0A1D6QMZ5, B8A2Z7_MAIZE, Pco103510 -> Stress granule assembly
A0A1D6FVM0, A0A1D6H885, A0A1D6QER2, A0A1D6QMZ5, B8A2Z7_MAIZE -> LsmAD domain, and AD domain
A0A1D6DZ77, LOC109943986, A0A1D6EH23, A0A1D6GTQ2, A0A1D6H3D4, LOC103627182, LOC103627480, A0A1D6HS51, LOC103632920, A0A1D6I892, A0A1D6I966, A0A1D6IN51, LOC103632861, A0A1D6JV25, A0A1D6K3D2, A0A1D6LQ24, Cl12999_1(729), LOC100280769, LOC100384029, A0A1D6P4W3, A0A1D6PIG9, A0A1D6PRI8, A0A1D6QAJ9, Pco086652, B4FCZ0_MAIZE, B4FJ12_MAIZE, B4FRA6_MAIZE, B4FRD0_MAIZE, IDP101, Umc1785, B6SMZ3_MAIZE, B6T2U4_MAIZE, B6TGH9_MAIZE, B6TY57_MAIZE, B6U182_MAIZE, B7ZY01_MAIZE, Pco098884, B7ZYP2_MAIZE, Cl31389_1, C4IYA0_MAIZE, Si606045f03, Umc2228, K7TUG2_MAIZE, K7U294_MAIZE, K7U9N2_MAIZE, K7VEB4_MAIZE, K7W1S0_MAIZE -> Mixed, incl. Regulation of signaling receptor activity, and Lumenal side of membrane
A0A1D6DZ77, LOC103627182, A0A1D6HS51, LOC103632920, A0A1D6I966, A0A1D6IN51, A0A1D6JV25, A0A1D6K3D2, Cl12999_1(729), LOC100280769, A0A1D6PIG9, Pco086652, Umc1785, B6SMZ3_MAIZE, B6T2U4_MAIZE, B6TGH9_MAIZE, B7ZY01_MAIZE, Pco098884, C4IYA0_MAIZE, Umc2228, K7TUG2_MAIZE, K7U294_MAIZE, K7VEB4_MAIZE, K7W1S0_MAIZE -> Mixed, incl. Regulation of signaling receptor activity, and Carbohydrate-binding X8 domain-containing protein, plant
A0A1D6DZ77, A0A1D6HS51, LOC103632920, A0A1D6IN51, Cl12999_1(729), LOC100280769, Pco086652, Umc1785, B6TGH9_MAIZE, C4IYA0_MAIZE, K7TUG2_MAIZE, K7U294_MAIZE, K7VEB4_MAIZE, K7W1S0_MAIZE -> Mixed, incl. Regulation of signaling receptor activity, and GPI-anchored protein LORELEI-like
A0A1D6DZ77, A0A1D6HS51, LOC103632920, LOC100280769, C4IYA0_MAIZE, K7TUG2_MAIZE -> GPI-anchored protein LORELEI-like, and Regulation of signaling receptor activity
LOC103627182, A0A1D6I966, A0A1D6JV25, A0A1D6K3D2, A0A1D6PIG9, B6SMZ3_MAIZE, B6T2U4_MAIZE, B7ZY01_MAIZE, Pco098884, Umc2228 -> Carbohydrate-binding X8 domain-containing protein, plant, and Plant non-specific lipid-transfer protein/Par allergen
LOC103627182, A0A1D6K3D2, A0A1D6PIG9, B6T2U4_MAIZE, B7ZY01_MAIZE -> Carbohydrate-binding X8 domain-containing protein, plant, and Plant non-specific lipid-transfer protein/Par allergen
LOC109943986, A0A1D6EH23, A0A1D6GTQ2, A0A1D6H3D4, LOC103627480, A0A1D6I892, LOC103632861, A0A1D6LQ24, LOC100384029, A0A1D6P4W3, A0A1D6PRI8, A0A1D6QAJ9, B4FCZ0_MAIZE, B4FJ12_MAIZE, B4FRA6_MAIZE, B4FRD0_MAIZE, IDP101, B6TY57_MAIZE, B6U182_MAIZE, B7ZYP2_MAIZE, Cl31389_1, Si606045f03, K7U9N2_MAIZE -> Mixed, incl. Lumenal side of membrane, and Beta-L-arabinofuranosidase, GH127
A0A1D6EH23, A0A1D6GTQ2, LOC103632861, LOC100384029, A0A1D6P4W3, A0A1D6PRI8, A0A1D6QAJ9, B4FCZ0_MAIZE, IDP101, B6TY57_MAIZE, B7ZYP2_MAIZE, Cl31389_1, Si606045f03 -> Lumenal side of membrane, and Beta-L-arabinofuranosidase, GH127
A0A1D6GTQ2, LOC100384029, A0A1D6P4W3, B6TY57_MAIZE, Cl31389_1 -> Beta-L-arabinofuranosidase, GH127, and Lumenal side of membrane
A0A1D6EH23, LOC103632861, A0A1D6QAJ9, B4FCZ0_MAIZE, IDP101, B7ZYP2_MAIZE -> Lumenal side of membrane, and AT-hook motif nuclear-localized protein
LOC109943986, A0A1D6H3D4, LOC103627480, A0A1D6I892, A0A1D6LQ24, B4FJ12_MAIZE, B4FRA6_MAIZE, B4FRD0_MAIZE, B6U182_MAIZE, K7U9N2_MAIZE -> Mixed, incl. Protein of unknown function (DUF642), and Cucumisin-like catalytic domain
A0A1D6H3D4, A0A1D6I892, A0A1D6LQ24, B4FJ12_MAIZE, B4FRD0_MAIZE -> Mixed, incl. Protein of unknown function (DUF642)
A0A1D6JKM2, A0A1D6LXW1, Pco103509, A0A1D6Q834, Pco103510 -> Lsm14-like, N-terminal
